# Pentose phosphate pathway - Pseudoclavibacter triregionum
KEGG pathway psev00030
Organism: Pseudoclavibacter triregionum (Prokaryotes > Bacteria > Actinomycetota > Pseudoclavibacter)
Genes are placed on KEGG's reference pathway by orthology. The organism may not use every step.
Class: Metabolism > Carbohydrate metabolism

The pentose phosphate pathway is a process of glucose turnover that produces NADPH as reducing equivalents and pentoses as essential parts of nucleotides. There are two different phases in the pathway. One is irreversible oxidative phase in which glucose-6P is converted to ribulose-5P by oxidative decarboxylation, and NADPH is generated. The other is reversible non-oxidative phase in which phosphorylated sugars are interconverted to generate xylulose-5P, ribulose-5P, and ribose-5P. Phosphoribosyl pyrophosphate (PRPP) formed from ribose-5P is an activated compound used in the biosynthesis of histidine and purine/pyrimidine nucleotides. This pathway map also shows the Entner-Doudoroff pathway where 6-P-gluconate is dehydrated and then cleaved into pyruvate and glyceraldehyde-3P.

## Pentose phosphate pathway (Pentose phosphate cycle) (module M00004, complete in this genome)
Step 1: beta-D-Glucose 6-phosphate => D-Glucono-1,5-lactone 6-phosphate. beta-D-Glucose 6-phosphate + NADP+ <=> D-Glucono-1,5-lactone 6-phosphate + NADPH + H+ (R02736, EC 1.1.1.363, 1.1.1.49). Catalysed by glucose-6-phosphate 1-dehydrogenase: zwf2 (USB125703_01857). Alternatively: beta-D-Glucose 6-phosphate + NAD+ <=> D-Glucono-1,5-lactone 6-phosphate + NADH + H+ (R10907, EC 1.1.1.363). Catalysed by glucose-6-phosphate 1-dehydrogenase: zwf2.
Step 2: D-Glucono-1,5-lactone 6-phosphate => 6-Phospho-D-gluconate. D-Glucono-1,5-lactone 6-phosphate + H2O <=> 6-Phospho-D-gluconate (R02035, EC 3.1.1.31). Catalysed by 6-phosphogluconolactonase: pgl (USB125703_01855).
Step 3: 6-Phospho-D-gluconate => D-Ribulose 5-phosphate. 6-Phospho-D-gluconate + NADP+ <=> D-Ribulose 5-phosphate + CO2 + NADPH + H+ (R01528, EC 1.1.1.44). Catalysed by 6-phosphogluconate dehydrogenase: gnd (USB125703_01291). Alternatively: 6-Phospho-D-gluconate + NAD+ <=> D-Ribulose 5-phosphate + CO2 + NADH + H+ (R10221, EC 1.1.1.343). Catalysed by 6-phosphogluconate dehydrogenase: gnd.
Step 4: D-Ribulose 5-phosphate <=> D-Xylulose 5-phosphate (R01529, EC 5.1.3.1). Catalysed by ribulose-phosphate 3-epimerase: rpe (USB125703_01802).
Step 5: From the product of step 3: D-Ribulose 5-phosphate <=> D-Ribose 5-phosphate. D-Ribose 5-phosphate <=> D-Ribulose 5-phosphate (R01056, EC 5.3.1.6). Catalysed by ribose 5-phosphate isomerase B: rpiB (USB125703_00104).
Step 6: D-Ribose 5-phosphate + D-Xylulose 5-phosphate <=> Sedoheptulose 7-phosphate + D-Glyceraldehyde 3-phosphate. Sedoheptulose 7-phosphate + D-Glyceraldehyde 3-phosphate <=> D-Ribose 5-phosphate + D-Xylulose 5-phosphate (R01641, EC 2.2.1.1). Catalysed by transketolase: tkt (USB125703_01860).
Step 7: Sedoheptulose 7-phosphate + D-Glyceraldehyde 3-phosphate <=> D-Erythrose 4-phosphate + D-Fructose 6-phosphate (R08575, EC 2.2.1.2). Catalysed by transaldolase: tal (USB125703_01859).
Step 8: D-Erythrose 4-phosphate + D-Xylulose 5-phosphate <=> D-Fructose 6-phosphate + D-Glyceraldehyde 3-phosphate. D-Fructose 6-phosphate + D-Glyceraldehyde 3-phosphate <=> D-Erythrose 4-phosphate + D-Xylulose 5-phosphate (R01067, EC 2.2.1.1). Catalysed by transketolase: tkt.
Step 9: D-Fructose 6-phosphate <=> alpha-D-Glucose 6-phosphate. alpha-D-Glucose 6-phosphate <=> D-Fructose 6-phosphate (R13199, EC 5.3.1.9). Catalysed by glucose-6-phosphate isomerase: pgi (USB125703_01858).
Step 10: alpha-D-Glucose 6-phosphate <=> beta-D-Glucose 6-phosphate (R02739, EC 5.3.1.9). Catalysed by glucose-6-phosphate isomerase: pgi.

## Further reactions
- D-Fructose 1,6-bisphosphate <=> D-Glyceraldehyde 3-phosphate. D-Fructose 1,6-bisphosphate <=> Glycerone phosphate + D-Glyceraldehyde 3-phosphate (R01068, EC 4.1.2.13). Catalysed by fructose-bisphosphate aldolase, class II: fba (USB125703_01334).
- D-Ribose 5-phosphate <=> 5-Phospho-alpha-D-ribose 1-diphosphate. ATP + D-Ribose 5-phosphate <=> AMP + 5-Phospho-alpha-D-ribose 1-diphosphate (R01049, EC 2.7.6.1). Catalysed by ribose-phosphate pyrophosphokinase: prs (USB125703_01290).
- D-Fructose 1,6-bisphosphate => D-Fructose 6-phosphate. D-Fructose 1,6-bisphosphate + H2O <=> D-Fructose 6-phosphate + Orthophosphate (R00762, EC 3.1.3.11). Catalysed by fructose-1,6-bisphosphatase II: glpX (USB125703_01335).
- alpha-D-Glucose 6-phosphate <=> beta-D-Fructose 6-phosphate (R02740, EC 5.3.1.9). Catalysed by glucose-6-phosphate isomerase: pgi.
- alpha-D-Ribose 1-phosphate <=> D-Ribose 5-phosphate (R01057, EC 5.4.2.2). Catalysed by phosphoglucomutase: pgm (USB125703_00820).
- 2-Deoxy-D-ribose 5-phosphate <=> D-Glyceraldehyde 3-phosphate. 2-Deoxy-D-ribose 5-phosphate <=> D-Glyceraldehyde 3-phosphate + Acetaldehyde (R01066, EC 4.1.2.4). Catalysed by deoxyribose-phosphate aldolase: deoC (USB125703_00607).

## Modules complete in this genome
- Pentose phosphate pathway (Pentose phosphate cycle) (M00004)
- PRPP biosynthesis, ribose-5P => PRPP (M00005)
- Pentose phosphate pathway, oxidative phase, glucose-6P => ribulose-5P (M00006)
- Pentose phosphate pathway, non-oxidative phase, fructose-6P => ribose-5P (M00007)
